Organism: Desulfopila IMCC35008, genome GCF_010646885.2 (Thermodesulfobacteriota); 12 of 18 orthologous groups of one pathway present.

- Glk, Glucokinase (COG0837; EC 2.7.1.2): GA520_RS16115 (WP_163338617.1, 329 aa)
- Pgi, Glucose-6-phosphate isomerase (COG0166; EC 5.3.1.9): GA520_RS00270 (WP_163337030.1, 539 aa)
- PfkA, 6-phosphofructokinase, ATP- or PPi-dependent (COG0205; EC 2.7.1.11;EC 2.7.1.90): GA520_RS02085 (WP_163339932.1, 369 aa), GA520_RS05675 (WP_163340857.1, 376 aa), GA520_RS06550 (WP_240910189.1, 434 aa)
- RbsK, 6-phosphofructokinase, ribokinase family (COG0524; EC 2.7.1.11): GA520_RS11255 (WP_163340071.1, 288 aa), GA520_RS13045 (WP_163340770.1, 330 aa), GA520_RS15515 (WP_163340470.1, 306 aa), GA520_RS21130 (WP_163337565.1, 300 aa)
- Fba, Fructose bisphosphate aldolase, class II (COG0191; EC 4.1.2.13): GA520_RS05240 (WP_205749353.1, 423 aa), GA520_RS06545 (WP_163339001.1, 326 aa), GA520_RS07330 (WP_163339486.1, 202 aa)
- TpiA, Triosephosphate isomerase (COG0149; EC 5.3.1.1): GA520_RS00220 (WP_163337021.1, 230 aa), GA520_RS18290 (WP_163337857.1, 254 aa)
- GapA, Glyceraldehyde-3-phosphate dehydrogenase (COG0057; EC 1.2.1.12): GA520_RS00420 (WP_163337059.1, 334 aa), GA520_RS07335 (WP_304511341.1, 268 aa), GA520_RS17000 (WP_163337619.1, 351 aa), GA520_RS18305 (WP_163337860.1, 405 aa)
- Pgk, 3-phosphoglycerate kinase (COG0126; EC 2.7.2.3): GA520_RS18295 (WP_163337858.1, 391 aa)
- GpmI, Phosphoglycerate mutase, BPG-independent (COG0696; EC 5.4.2.12): GA520_RS07940 (WP_163339364.1, 541 aa)
- ApgM, Phosphoglycerate mutase, BPG-independent, archaeal type (COG3635; EC 5.4.2.12): GA520_RS03240 (WP_163338116.1, 407 aa)
- Eno, Enolase (COG0148; EC 4.2.1.11): GA520_RS04435 (WP_163339748.1, 430 aa)
- PykF, Pyruvate kinase (COG0469; EC 2.7.1.40): GA520_RS15950 (WP_163338648.1, 584 aa), GA520_RS23040 (WP_163335771.1, 474 aa), GA520_RS23435 (WP_163335843.1, 107 aa)
Not found in this genome: Hxk (COG5026), OxdD (COG2140), Pfk2 (COG4809), Fba1 (COG3588), FbaB (COG1830), GpmA (COG0588)

Pathway or system: Glycolysis.
